A KEGG organism pathway
Organism: Nitrosomonas ureae (Prokaryotes > Bacteria > Betaproteobacteria > Nitrosomonas)
The steps and any description are KEGG's general ones. This genome's genes are matched to them by orthology.

Genes
ATY38_04795: D-alanine--D-alanine ligase [K01921; EC 6.3.2.4]
ATY38_13985: hypothetical protein [K01921; EC 6.3.2.4]
ATY38_02095: alanine racemase [K01775; EC 5.1.1.1]
ATY38_04830: UDP-N-acetylmuramoyl-tripeptide--D-alanyl-D-alanine ligase [K01929; EC 6.3.2.10]
ATY38_04825: phospho-N-acetylmuramoyl-pentapeptide-transferase [K01000; EC 2.7.8.13]
ATY38_04810: UDP-N-acetylglucosamine--N-acetylmuramyl-(pentapeptide) pyrophosphoryl-undecaprenol N-acetylglucosamine transferase [K02563; EC 2.4.1.227]

This pathway is Vancomycin resistance - Nitrosomonas ureae.
KEGG pathway nur01502
Class: Human Diseases > Drug resistance: antimicrobial
